S-adenosylmethioninamine biosynthesis in Salisediminibacterium beveridgei

Class: Amine and polyamine biosynthesis. Proteins placed by automatic annotation (unreviewed entries).

Sub-pathway: S-adenosylmethioninamine from S-adenosyl-L-methionine
Step 1 of 1: adenosylmethionine decarboxylase (EC 4.1.1.50). Genes: speD (BBEV_1658, A0A1D7QVL7)
  S-adenosyl-L-methionine + H(+) = S-adenosyl 3-(methylsulfanyl)propylamine + CO2 [RHEA:15981]
